A KEGG organism pathway
Organism: Aeromonas salmonicida subsp. salmonicida A449 (Prokaryotes > Bacteria > other Gammaproteobacteria > Aeromonas)
Genes are placed on KEGG's reference pathway by orthology. The organism may not use every step.

[Reactions]
Benzoyl phosphate => Benzoate. Benzoyl phosphate + H2O <=> Benzoate + Orthophosphate (R01421, EC 3.6.1.7). Catalysed by acylphosphatase: ASA_2072.
Phenol => 4-Hydroxybenzoate. 4-Hydroxybenzoate <=> Phenol + CO2 (R01238, EC 4.1.1.61). Catalysed by flavin prenyltransferase: ubiX (ASA_0772).
Benzamide => Benzoate. Benzamide + H2O <=> Benzoate + Ammonia (R05590, EC 3.5.1.4). Catalysed by amidase: ASA_3615.

This pathway is Aminobenzoate degradation - Aeromonas salmonicida subsp. salmonicida A449.
KEGG pathway asa00627
Class: Metabolism > Xenobiotics biodegradation and metabolism
